A KEGG organism pathway
Organism: Buchananella felis (Prokaryotes > Bacteria > Actinomycetota > Buchananella)
Derived from the reference map by orthology, which does not show that the pathway is active here.
Only part of this genome's gene assignments is listed here.

[Genes]
  secA (ABYF36_02040): preprotein translocase subunit SecA [K03070; EC 7.4.2.8]
  secE (ABYF36_02745): preprotein translocase subunit SecE [K03073]
  secG (ABYF36_09055): preprotein translocase subunit SecG [K03075]
  secY (ABYF36_05955): preprotein translocase subunit SecY [K03076]
  ffh (ABYF36_00730): signal recognition particle subunit SRP54 [K03106; EC 3.6.5.4]
  ftsY (ABYF36_00735): fused signal recognition particle receptor [K03110]
  yidC (ABYF36_04395): YidC/Oxa1 family membrane protein insertase [K03217]

The pathway described above: Quorum sensing - Buchananella felis
KEGG pathway bfy02024
Class: Cellular Processes > Cellular community - prokaryotes
